Pathway: ABC transporters - Streptomyces nodosus
KEGG pathway snq02010
Organism: Streptomyces nodosus (Prokaryotes > Bacteria > Actinomycetota > Streptomyces)
The steps and any description are KEGG's general ones. This genome's genes are matched to them by orthology.
Only part of this genome's gene assignments is listed here.
Class: Environmental Information Processing > Membrane transport

Interactions and regulation (reference wiring, genes placed by orthology):
Orthophosphate is linked to the complex of pstB/CP978_16340 [pstB]/CP978_21150 [pstB] + pstA + pstC + pstS/CP978_18400 [pstS] (relation type not given).
Teichoic acid is linked to the complex of CP978_13750 [tagH]/CP978_28930 [tagH] + CP978_13755 [tagG]/CP978_28925 [tagG] (relation type not given).
Taurine is linked to the complex of CP978_02375 [tauB] + CP978_02385 [tauC] + CP978_02380 [tauA] (relation type not given).
Alkanesulfonate is linked to the complex of CP978_01410 [ssuB] group (CP978_01410 [ssuB], CP978_25185 [ssuB], CP978_26480 [ssuB], CP978_31140 [ssuB]) + CP978_25190 [ssuC]/CP978_26475 [ssuC]/CP978_31145 [ssuC] + CP978_25195 [ssuA]/CP978_26485 [ssuA]/CP978_31135 [ssuA] (relation type not given).
Hemine is linked to the complex of CP978_02495 [hrtA] + CP978_02500 [hrtB] (relation type not given).
Oleandomycin is linked to the complex of CP978_10780 [oleC4] + CP978_10785 [oleC5] (relation type not given).
Spermidine/Putrescine is linked to the complex of CP978_00925 [potA]/CP978_24365 [potA] + CP978_00910 [potB]/CP978_24370 [potB] + CP978_00915 [potC]/CP978_24375 [potC] + CP978_00920 [potD]/CP978_24290 [potD]/CP978_24360 [potD] (relation type not given).
Thiamine is linked to the complex of CP978_24250 [thiQ] + CP978_24245 [thiP] + CP978_24240 [thiB] (relation type not given).
Molybdate is linked to the complex of CP978_25815 [modC] + modB + modA (relation type not given).
L-Glutamate is linked to the complex of CP978_24920 [gluA] + CP978_24905 [gluD] + CP978_24910 [gluC] + CP978_24915 [gluB] (relation type not given).
Lipoprotein is linked to CP978_30675 [lolD] (relation type not given).
2-Aminoethylphosphonate is linked to the complex of CP978_03585 [phnV] + CP978_03595 [phnT] + CP978_03580 [phnS] + CP978_03590 [phnU] (relation type not given).
Maltose/Maltodextrin is linked to ugpC/CP978_08135 [msmX] (relation type not given).
Betaine/Choline/L-Proline is linked to the complex of CP978_07660 [proV]/CP978_30145 [proV] + CP978_07655 [proW]/CP978_30140 [proW] + CP978_30135 [proX] (relation type not given).
Betaine/Choline/L-Proline is linked to the complex of CP978_04490 [opuA]/CP978_26230 [opuA] + CP978_04505 [opuBD] group (CP978_04505 [opuBD], CP978_04510 [opuBD], CP978_13520 [opuBD], CP978_26235 [opuBD], CP978_26240 [opuBD]) + CP978_04500 [opuC]/CP978_26265 [opuC] (relation type not given).
Galactose oligosaccharide/Cyclomaltodextrin/Maltodextrin is linked to the complex of ugpC/CP978_08135 [msmX] + CP978_10680 [ganQ] + CP978_10685 [ganP] + CP978_10690 [cycB] (relation type not given).
L-Valine/L-Leucine/L-Isoleucine is linked to the complex of CP978_09705 [livF]/CP978_30060 [livF] + CP978_09700 [livG]/CP978_30055 [livG] + CP978_09695 [livM]/CP978_30070 [livM] + CP978_09690 [livH]/CP978_30065 [livH] + CP978_09685 [livK]/CP978_15275 [livK]/CP978_30050 [livK] (relation type not given).
Melibiose/Raffinose/Isomaltotriose is linked to the complex of ugpC/CP978_08135 [msmX] + CP978_03260 [msmG] + CP978_03265 [msmF] + CP978_03270 [msmE] (relation type not given).
Mannitol/D-Sorbitol is linked to the complex of ugpC/CP978_08135 [msmX] + CP978_09160 [smoG] + CP978_09155 [smoF] + CP978_09150 [smoE] (relation type not given).
D-Methionine is linked to the complex of CP978_07320 [metN] + CP978_07315 [metI] + CP978_07310 [metQ] (relation type not given).
Sucrose/Maltose/alpha,alpha-Trehalose is linked to the complex of CP978_09365 [aglE] + ugpC/CP978_08135 [msmX] + CP978_09355 [aglG] + CP978_09360 [aglF] (relation type not given).
Aldotetraouronic acid is linked to the complex of CP978_24465 [lplC] + CP978_24460 [lplB] + CP978_24455 [lplA] (relation type not given).
Oligopeptide is linked to the complex of CP978_21895 [oppF]/CP978_21955 [oppF] + CP978_21890 [oppD]/CP978_21950 [oppD] + CP978_21885 [oppC]/CP978_21945 [oppC] + CP978_21880 [oppB]/CP978_21940 [oppB] + CP978_21875 [oppA]/CP978_21935 [oppA] (relation type not given).
alpha,alpha-Trehalose/Maltose is linked to the complex of CP978_00160 [thuG] + CP978_00165 [thuF] + CP978_00170 [thuE]/CP978_09375 [thuE] (relation type not given).
N-Acetyl-D-glucosamine is linked to the complex of CP978_26005 [ngcG] + CP978_26000 [ngcF] + ngcE (relation type not given).
Glutathione is linked to the complex of CP978_29830 [gsiA] + CP978_29835 [gsiD] + CP978_29840 [gsiC] + CP978_29825 [gsiB] (relation type not given).
Cellobiose is linked to the complex of ugpC/CP978_08135 [msmX] + CP978_13030 [cebG]/CP978_30875 [cebG] + CP978_13025 [cebF]/CP978_30870 [cebF] + CP978_13020 [cebE]/CP978_30865 [cebE] (relation type not given).
Chitobiose is linked to the complex of CP978_05380 [chiG] + CP978_05385 [chiF] + CP978_05390 [chiE] (relation type not given).
alpha-1,5-L-Arabinobiose/alpha-1,5-L-Arabinotriose/alpha-1,5-L-Arabinotetraose is linked to ugpC/CP978_08135 [msmX] (relation type not given).
Chitobiose is linked to the complex of CP978_02260 [dasC]/CP978_22515 [dasC] + CP978_02265 [dasB]/CP978_22510 [dasB] + CP978_02270 [dasA]/CP978_05170 [dasA]/CP978_22505 [dasA] + ugpC/CP978_08135 [msmX] (relation type not given).
Xylobiose is linked to the complex of CP978_04285 [bxlG] + CP978_04290 [bxlF] + CP978_04295 [bxlE] (relation type not given).
Coelichelin/Fe-enterobactin is linked to the complex of CP978_12895 [desE]/CP978_33230 [fagD]/CP978_34155 [fagD] + CP978_08460 [fepD]/CP978_33225 [fepD]/CP978_34140 [fepD] + CP978_08450 [fepC]/CP978_33215 [fepC]/CP978_34150 [fepC] + CP978_08455 [fepG]/CP978_33220 [fepG]/CP978_34145 [fepG] (relation type not given).
D-Glucose/D-Mannose is linked to ugpC/CP978_08135 [msmX] (relation type not given).
Adenosine/Inosine/Uridine is linked to the complex of CP978_20935 [bmpA]/CP978_20945 [bmpA] + CP978_20960 [nupC] + CP978_20950 [nupA] + CP978_20955 [nupB] (relation type not given).
Zinc cation is linked to the complex of CP978_11705 [znuC] + CP978_11710 [znuB] + CP978_11700 [znuA] (relation type not given).
D-Xylose is linked to the complex of CP978_26020 [xylG] + CP978_26025 [xylH] + CP978_18215 [xylF]/CP978_26015 [xylF] (relation type not given).
AI-2/D-Ribose/D-Xylose is linked to the complex of CP978_01460 [rbsA]/CP978_12735 [rbsA]/CP978_27490 [rbsA] + CP978_01465 [rbsC]/CP978_27495 [rbsC] + CP978_01470 [rbsB]/CP978_12740 [rbsB]/CP978_27500 [rbsB] (relation type not given).
D-Galactofuranose is linked to the complex of CP978_27960 [ytfQ] + CP978_27955 [ytfR] + CP978_27945 [ytfT]/CP978_27950 [ytfT] (relation type not given).
Cobalt ion is linked to the complex of cbiQ + CP978_14760 [cbiM] + CP978_14750 [cbiO] (relation type not given).
Nickel is linked to the complex of cbiQ + CP978_14760 [cbiM] + CP978_14750 [cbiO] (relation type not given).
Biotin is linked to CP978_12320 [bioY] (relation type not given).
D-Rhamnose is linked to the complex of CP978_04455 [rhaT] + CP978_04445 [rhaQ] + CP978_04450 [rhaP] + rhaS (relation type not given).
Biotin is linked to the complex of CP978_11140 [ecfT]/CP978_31665 [ecfT] + CP978_12320 [bioY] (relation type not given).

Genes:
CP978_09700: ABC transporter ATP-binding protein [K01995]
CP978_30055: ABC transporter ATP-binding protein [K01995]
CP978_09705: ABC transporter ATP-binding protein [K01996]
CP978_30060: ATP-binding cassette domain-containing protein [K01996]
CP978_09690: branched-chain amino acid ABC transporter permease [K01997]
CP978_30065: branched-chain amino acid ABC transporter permease [K01997]
CP978_09695: branched-chain amino acid ABC transporter permease [K01998]
CP978_30070: branched-chain amino acid ABC transporter permease [K01998]
CP978_09685: branched-chain amino acid ABC transporter substrate-binding protein [K01999]
CP978_15275: hypothetical protein [K01999]
CP978_30050: amino acid ABC transporter substrate-binding protein [K01999]
CP978_07660: ATP-binding cassette domain-containing protein [K02000; EC 7.6.2.9]
CP978_30145: ATP-binding cassette domain-containing protein [K02000; EC 7.6.2.9]
CP978_07655: ABC transporter permease subunit [K02001]
CP978_30140: ABC transporter permease subunit [K02001]
CP978_30135: glycine/betaine ABC transporter substrate-binding protein [K02002]
CP978_14750: ABC transporter ATP-binding protein [K02006]
CP978_14760: cobalt ABC transporter permease [K02007]
cbiQ (CP978_14755): cobalt ECF transporter T component CbiQ [K02008]
CP978_25815: ABC transporter ATP-binding protein [K02017; EC 7.3.2.5]
modB (CP978_25820): molybdate ABC transporter permease subunit [K02018]
modA (CP978_25825): molybdate ABC transporter substrate-binding protein [K02020]
CP978_16340: phosphate ABC transporter ATP-binding protein [K02036; EC 7.3.2.1]
pstB (CP978_20925): phosphate ABC transporter ATP-binding protein [K02036; EC 7.3.2.1]
CP978_21150: phosphate ABC transporter ATP-binding protein [K02036; EC 7.3.2.1]
pstC (CP978_16330): phosphate ABC transporter permease subunit PstC [K02037]
pstC (CP978_20895): phosphate ABC transporter permease subunit PstC [K02037]
pstC (CP978_21115): phosphate ABC transporter permease subunit PstC [K02037]
pstA (CP978_16335): phosphate ABC transporter permease PstA [K02038]
pstA (CP978_20900): phosphate ABC transporter permease PstA [K02038]
pstA (CP978_21120): phosphate ABC transporter permease PstA [K02038]
pstS (CP978_16325): phosphate ABC transporter substrate-binding protein PstS [K02040]
CP978_18400: phosphate ABC transporter substrate-binding protein [K02040]
pstS (CP978_20905): phosphate ABC transporter substrate-binding protein PstS [K02040]
pstS (CP978_21125): phosphate ABC transporter substrate-binding protein PstS [K02040]
CP978_24250: ABC transporter ATP-binding protein [K02062; EC 7.6.2.15]
CP978_24245: iron ABC transporter permease [K02063]
CP978_24240: thiamine ABC transporter substrate-binding protein [K02064]
CP978_07320: ATP-binding cassette domain-containing protein [K02071]
CP978_07315: ABC transporter permease [K02072]
CP978_07310: ABC transporter substrate-binding protein [K02073]
CP978_12320: biotin transporter BioY [K03523]
CP978_04500: ABC transporter substrate-binding protein [K05845]
CP978_26265: ABC transporter substrate-binding protein [K05845]
CP978_04505: ABC transporter permease [K05846]
CP978_04510: ABC transporter permease [K05846]
CP978_13520: ABC transporter permease [K05846]
CP978_26235: ABC transporter permease subunit [K05846]
CP978_26240: ABC transporter permease [K05846]
CP978_04490: ATP-binding cassette domain-containing protein [K05847; EC 7.6.2.9]
CP978_26230: ABC transporter ATP-binding protein [K05847; EC 7.6.2.9]
CP978_12750: D-ribose pyranase [K06726; EC 5.4.99.62]
CP978_20935: BMP family ABC transporter substrate-binding protein [K07335]
CP978_20945: BMP family ABC transporter substrate-binding protein [K07335]
CP978_13755: ABC transporter permease [K09692]
CP978_28925: ABC transporter permease [K09692]
CP978_13750: ABC transporter ATP-binding protein [K09693; EC 7.5.2.4]
CP978_28930: ABC transporter ATP-binding protein [K09693; EC 7.5.2.4]
CP978_30675: ABC transporter ATP-binding protein [K09810; EC 7.6.2.-]
CP978_13860: ABC transporter permease [K09811]
ftsE (CP978_13855): cell division ATP-binding protein FtsE [K09812]
CP978_02500: ABC transporter permease [K09813]
CP978_02495: ABC transporter ATP-binding protein [K09814; EC 7.6.2.-]
CP978_11700: zinc ABC transporter substrate-binding protein [K09815]
CP978_11710: metal ABC transporter permease [K09816]
CP978_11705: metal ABC transporter ATP-binding protein [K09817; EC 7.2.2.20]
CP978_24915: glutamate ABC transporter substrate-binding protein [K10005]
CP978_24910: amino acid ABC transporter permease [K10006]
CP978_24905: amino acid ABC transporter permease [K10007]
CP978_24920: amino acid ABC transporter ATP-binding protein [K10008; EC 7.4.2.1]
CP978_08135: ABC transporter ATP-binding protein [K10112; EC 7.5.2.-]
ugpC (CP978_15920): sn-glycerol-3-phosphate ABC transporter ATP-binding protein UgpC [K10112; EC 7.5.2.-]
CP978_03270: extracellular solute-binding protein [K10117]
CP978_03265: sugar ABC transporter permease [K10118]
CP978_03260: carbohydrate ABC transporter permease [K10119]
ngcE (CP978_25995): carbohydrate ABC transporter, N-acetylglucosamine/diacetylchitobiose-binding protein [K10200]
CP978_26000: sugar ABC transporter permease [K10201]
CP978_26005: carbohydrate ABC transporter permease [K10202]
CP978_09150: sugar ABC transporter substrate-binding protein [K10227]
CP978_09155: sugar ABC transporter permease [K10228]
CP978_09160: carbohydrate ABC transporter permease [K10229]
CP978_09365: carbohydrate ABC transporter substrate-binding protein [K10232]
CP978_09360: ABC transporter permease subunit [K10233]
CP978_09355: carbohydrate ABC transporter permease [K10234]
CP978_00170: ABC transporter substrate-binding protein [K10236]
CP978_09375: ABC transporter substrate-binding protein [K10236]
CP978_00165: sugar ABC transporter permease [K10237]
CP978_00160: carbohydrate ABC transporter permease [K10238]
CP978_13020: extracellular solute-binding protein [K10240]
CP978_30865: extracellular solute-binding protein [K10240]
CP978_13025: sugar ABC transporter permease [K10241]
CP978_30870: sugar ABC transporter permease [K10241]
CP978_13030: carbohydrate ABC transporter permease [K10242]
CP978_30875: carbohydrate ABC transporter permease [K10242]
CP978_01470: sugar ABC transporter substrate-binding protein [K10439]
CP978_12740: transporter [K10439]
CP978_27500: sugar ABC transporter substrate-binding protein [K10439]
CP978_01465: ABC transporter permease [K10440]
CP978_27495: ABC transporter permease [K10440]
CP978_01460: sugar ABC transporter ATP-binding protein [K10441; EC 7.5.2.7]
CP978_12735: sugar ABC transporter ATP-binding protein [K10441; EC 7.5.2.7]
CP978_27490: sugar ABC transporter ATP-binding protein [K10441; EC 7.5.2.7]
CP978_18215: sugar ABC transporter substrate-binding protein [K10543]
CP978_26015: sugar ABC transporter substrate-binding protein [K10543]
CP978_26025: sugar ABC transporter permease [K10544]
CP978_26020: sugar ABC transporter ATP-binding protein [K10545; EC 7.5.2.10]
rhaS (CP978_04440): rhamnose ABC transporter substrate-binding protein [K10559]
CP978_04450: ABC transporter permease [K10560]
CP978_04445: ABC transporter permease [K10561]
CP978_04455: sugar ABC transporter ATP-binding protein [K10562; EC 7.5.2.-]
CP978_27955: sugar ABC transporter ATP-binding protein [K10820; EC 7.5.2.9]
CP978_21895: dipeptide ABC transporter ATP-binding protein [K10823]
CP978_21955: dipeptide ABC transporter ATP-binding protein [K10823]
CP978_02375: ABC transporter ATP-binding protein [K10831; EC 7.6.2.7]
CP978_00920: spermidine/putrescine ABC transporter substrate-binding protein [K11069]
CP978_24290: spermidine/putrescine ABC transporter substrate-binding protein [K11069]
CP978_24360: spermidine/putrescine ABC transporter substrate-binding protein [K11069]
CP978_00915: ABC transporter permease [K11070]
CP978_24375: ABC transporter permease [K11070]
CP978_00910: ABC transporter permease [K11071]
CP978_24370: ABC transporter permease [K11071]
CP978_00925: ABC transporter ATP-binding protein [K11072; EC 7.6.2.11]
CP978_24365: ABC transporter ATP-binding protein [K11072; EC 7.6.2.11]
CP978_03580: 2-aminoethylphosphonate ABC transporter substrate-binding protein [K11081]
CP978_03585: ABC transporter permease subunit [K11082]
CP978_03590: 2-aminoethylphosphonate ABC transporter permease subunit [K11083]
CP978_03595: ABC transporter ATP-binding protein [K11084]
CP978_29825: ABC transporter family substrate-binding protein [K13889]
CP978_29840: ABC transporter permease [K13890]
CP978_29835: ABC transporter permease [K13891]
CP978_29830: ABC transporter ATP-binding protein [K13892]
CP978_29905: ABC transporter ATP-binding protein [K14698; EC 7.-.-.-]
CP978_29910: ABC transporter ATP-binding protein [K14699; EC 7.-.-.-]
CP978_02380: ABC transporter substrate-binding protein [K15551]
CP978_02385: ABC transporter permease [K15552]
CP978_25195: ABC transporter substrate-binding protein [K15553]
CP978_26485: aliphatic sulfonate ABC transporter substrate-binding protein [K15553]
CP978_31135: ABC transporter substrate-binding protein [K15553]
CP978_25190: ABC transporter permease [K15554]
CP978_26475: ABC transporter permease [K15554]
CP978_31145: ABC transporter permease [K15554]
CP978_01410: ABC transporter ATP-binding protein [K15555; EC 7.6.2.14]
CP978_25185: ABC transporter ATP-binding protein [K15555; EC 7.6.2.14]
CP978_26480: ABC transporter ATP-binding protein [K15555; EC 7.6.2.14]
CP978_31140: ABC transporter ATP-binding protein [K15555; EC 7.6.2.14]
CP978_21875: ABC transporter substrate-binding protein [K15580]
CP978_21935: ABC transporter substrate-binding protein [K15580]
CP978_21880: ABC transporter permease [K15581]
CP978_21940: ABC transporter permease [K15581]
CP978_21885: ABC transporter permease [K15582]
CP978_21945: ABC transporter permease [K15582]
CP978_21890: ABC transporter ATP-binding protein [K15583]
CP978_21950: ABC transporter ATP-binding protein [K15583]
CP978_10690: extracellular solute-binding protein [K15770]
CP978_10685: sugar ABC transporter permease [K15771]
CP978_10680: ABC transporter permease subunit [K15772]
cydD (CP978_17155): thiol reductant ABC exporter subunit CydD [K16014]
CP978_11140: energy-coupling factor transporter transmembrane protein EcfT [K16785]
CP978_31665: energy-coupling factor transporter transmembrane protein EcfT [K16785]
CP978_05390: extracellular solute-binding protein [K17244]
CP978_05385: sugar ABC transporter permease [K17245]
CP978_05380: carbohydrate ABC transporter permease [K17246]
CP978_24455: extracellular solute-binding protein [K17318]
CP978_24460: sugar ABC transporter permease [K17319]
CP978_24465: carbohydrate ABC transporter permease [K17320]
CP978_04295: extracellular solute-binding protein [K17326]
CP978_04290: sugar ABC transporter permease [K17327]
CP978_04285: carbohydrate ABC transporter permease [K17328]
CP978_02270: extracellular solute-binding protein [K17329]
CP978_05170: extracellular solute-binding protein [K17329]
CP978_22505: extracellular solute-binding protein [K17329]
CP978_02265: sugar ABC transporter permease [K17330]
CP978_22510: sugar ABC transporter permease [K17330]
CP978_02260: carbohydrate ABC transporter permease [K17331]
CP978_22515: carbohydrate ABC transporter permease [K17331]
CP978_32290: ABC transporter ATP-binding protein [K18230]
CP978_10780: DrrA-related ABC transporter ATP-binding protein [K18232]
CP978_10785: ABC transporter permease [K18233]
CP978_03070: ABC transporter ATP-binding protein [K18887]
CP978_11605: ABC transporter ATP-binding protein [K18887]
CP978_03075: ABC transporter ATP-binding protein [K18888]
CP978_11610: ABC transporter ATP-binding protein [K18888]
CP978_08460: iron ABC transporter permease [K23186]
CP978_33225: iron ABC transporter permease [K23186]
CP978_34140: iron ABC transporter permease [K23186]
CP978_08455: hypothetical protein [K23187]
CP978_33220: iron ABC transporter permease [K23187]
CP978_34145: iron ABC transporter permease [K23187]
CP978_08450: ABC transporter ATP-binding protein [K23188; EC 7.2.2.17, 7.2.2.-]
CP978_33215: ABC transporter ATP-binding protein [K23188; EC 7.2.2.17, 7.2.2.-]
CP978_34150: ABC transporter ATP-binding protein [K23188; EC 7.2.2.17, 7.2.2.-]
CP978_27960: ABC transporter substrate-binding protein [K23508]
CP978_27945: ABC transporter permease [K23509]
CP978_27950: ABC transporter permease [K23509]
CP978_20955: ABC transporter permease [K23535]
CP978_20960: ABC transporter permease [K23536]
CP978_20950: ABC transporter ATP-binding protein [K23537]
CP978_33230: iron-siderophore ABC transporter substrate-binding protein [K25286]
CP978_34155: iron-siderophore ABC transporter substrate-binding protein [K25286]
CP978_12895: ABC transporter substrate-binding protein [K25287]
